Organism: Brassica napus
Source: MapMan bin assignment (PLAZA 5.0)

Genes assigned to this bin (2):
- A02p37900
- C02p57050

MapMan bin: Cell cycle organisation > germline development > gamete fusion > gamete adhesion factor (GEX2)
Identifier: 13.7.2.3
Parent bin: Cell cycle organisation > germline development > gamete fusion
